EMBL GEMs Rhodococcus defluvii Ca11: Lipopolysaccharide Biosynthesis / Recycling
Organism: Rhodococcus defluvii Ca11
4 reactions.
The model file names no subsystems; reactions are grouped by the subsystem or pathway that their identifiers have in BiGG, VMH, KEGG or MetaCyc, so a group may be only a fragment of its pathway.

1. Galactosyltransferase LPS O antigen biosynthesis (OGLT)
   Undecaprenyl phosphate + UDPgalactose → UMP + Undecaprenyl-diphosphate-galactose  (cytosol)

2. Rhamnosyl transferase LPS O antigen biosynthesis (ORLT)
   DTDP-L-rhamnose + Undecaprenyl-diphosphate-galactose → DTDP + H+ + Undecaprenyl-diphosphate-galactose-rhamnose  (cytosol)

3. Mannosyl transferase LPS O antigen biosynthesis (OMLT)
   GDP-D-mannose + Undecaprenyl-diphosphate-galactose-rhamnose → GDP + H+ + Undecaprenyl-diphosphate-galactose-rhamnose-mannose  (cytosol)

4. Abequosyl transferase LPS O antigen biosynthesis (OALT)
   Undecaprenyl-diphosphate-galactose-rhamnose-mannose + CDP-abequose → CDP + H+ + Undecaprenyl diphosphate galactose-rhamnose-mannose-abequose  (cytosol)